AMP biosynthesis via de novo pathway in Methanohalophilus halophilus

Class: Purine metabolism. Proteins placed by automatic annotation (unreviewed entries).

Sub-pathway: AMP from IMP
Step 1 of 2: adenylosuccinate synthase (EC 6.3.4.4). Genes: purA (BHR79_07465, A0A1L3Q503)
  IMP + L-aspartate + GTP = N(6)-(1,2-dicarboxyethyl)-AMP + GDP + phosphate + 2 H(+) [RHEA:15753]
Step 2 of 2: adenylosuccinate lyase (EC 4.3.2.2). Genes: BHR79_00455 (A0A1L3PZQ1)
  N(6)-(1,2-dicarboxyethyl)-AMP = fumarate + AMP [RHEA:16853]
  (2S)-2-[5-amino-1-(5-phospho-beta-D-ribosyl)imidazole-4-carboxamido]succinate = 5-amino-1-(5-phospho-beta-D-ribosyl)imidazole-4-carboxamide + fumarate [RHEA:23920]
